Glycerol degradation via glycerol kinase pathway in Rubripirellula reticaptiva

Class: Polyol metabolism. Proteins placed by automatic annotation (unreviewed entries).

Sub-pathway: sn-glycerol 3-phosphate from glycerol
Step 1 of 1: glycerol kinase (EC 2.7.1.30). Genes: glpK (Poly59_08140, A0A5C6F958)
  glycerol + ATP = sn-glycerol 3-phosphate + ADP + H(+) [RHEA:21644]
